Ubiquinone biosynthesis in Roseateles chitinivorans

Class: Cofactor biosynthesis. Proteins placed by automatic annotation (unreviewed entries).

Member: chorismate lyase (EC 4.1.3.40). Genes: ubiC (CS062_04860, A0A2G9CD26)
  chorismate = 4-hydroxybenzoate + pyruvate [RHEA:16505]
Member: 4-hydroxybenzoate polyprenyltransferase (EC 2.5.1.39). Genes: ubiA (CS062_10555, A0A2G9CAD2)
  all-trans-octaprenyl diphosphate + 4-hydroxybenzoate = 4-hydroxy-3-(all-trans-octaprenyl)benzoate + diphosphate [RHEA:27782]
Member: 2-methoxy-6-polyprenyl-1,4-benzoquinol methylase (EC 2.1.1.201); demethylmenaquinone methyltransferase (EC 2.1.1.163). Genes: ubiE (CS062_13755, A0A2G9CAG1)
  a 2-methoxy-6-(all-trans-polyprenyl)benzene-1,4-diol + S-adenosyl-L-methionine = a 5-methoxy-2-methyl-3-(all-trans-polyprenyl)benzene-1,4-diol + S-adenosyl-L-homocysteine + H(+) [RHEA:28286]
  a 2-demethylmenaquinol + S-adenosyl-L-methionine = a menaquinol + S-adenosyl-L-homocysteine + H(+) [RHEA:42640]
Member: 3-demethylubiquinol 3-O-methyltransferase (EC 2.1.1.64); 2-polyprenyl-6-hydroxyphenol methylase (EC 2.1.1.222). Genes: ubiG (CS062_07025, A0A2G9CBR0)
  a 3-demethylubiquinol + S-adenosyl-L-methionine = a ubiquinol + S-adenosyl-L-homocysteine + H(+) [RHEA:44380]
  a 3-(all-trans-polyprenyl)benzene-1,2-diol + S-adenosyl-L-methionine = a 2-methoxy-6-(all-trans-polyprenyl)phenol + S-adenosyl-L-homocysteine + H(+) [RHEA:31411]
Member: 3-demethoxyubiquinol 3-hydroxylase (EC 1.14.99.60). Genes: coq7 (CS062_03220, A0A2G9CE10)
  a 5-methoxy-2-methyl-3-(all-trans-polyprenyl)benzene-1,4-diol + AH2 + O2 = a 3-demethylubiquinol + A + H2O [RHEA:50908]
Other members. Genes: CS062_16760 (A0A2G9C6R1), ubiB (CS062_10995, A0A2G9CC79)
